EMBL GEMs Methylophilus rhizosphaerae CBMB127: genome-scale metabolic model of Methylophilus rhizosphaerae CBMB127
Built automatically with CarveMe from the RefSeq genome (Machado et al. 2018, PMID 30192979).

The model has 1384 reactions, 1052 metabolites and 597 genes. Metabolites by compartment: cytosol 753, periplasm 183, extracellular space 116.
The model file names no subsystems; reactions are grouped by the subsystem or pathway that their identifiers have in BiGG, VMH, KEGG or MetaCyc, so a group may be only a fragment of its pathway.

Subsystems (reactions, genes):
- Glycerophospholipid metabolism: 169, 16
- Cofactor and Prosthetic Group Biosynthesis: 135, 114
- Exchange and demand reactions: 118, 0
- Cell Envelope Biosynthesis: 105, 35
- Transport, Inner Membrane: 99, 36
- Nucleotide Salvage Pathway: 72, 50
- Transport, Outer Membrane Porin: 57, 2
- Transport: 47, 23
- Lipopolysaccharide Biosynthesis / Recycling: 45, 22
- Alternate Carbon Metabolism: 42, 35
- Membrane Lipid Metabolism: 36, 16
- Inorganic Ion Transport and Metabolism: 35, 22
- Murein Recycling: 26, 21
- Arginine and proline metabolism: 24, 20
- Purine and Pyrimidine Biosynthesis: 22, 21
- Transport, Outer Membrane: 21, 11
- Transport, extracellular: 19, 10
- Tyrosine, Tryptophan, and Phenylalanine Metabolism: 19, 22
- Glycolysis / Gluconeogenesis: 18, 20
- Valine, leucine, and isoleucine metabolism: 15, 12
- Threonine and Lysine Metabolism: 13, 13
- Pentose phosphate pathway: 13, 12
- Cysteine Metabolism: 12, 18
- Folate Metabolism: 12, 8
- Oxidative Phosphorylation: 12, 21
- Murein Biosynthesis: 12, 7
- Methionine Metabolism: 11, 12
- PHAs Metabolism: 10, 1
- Histidine metabolism: 10, 11
- Citric Acid Cycle: 9, 7
- Phosphate and sulfur: 8, 3
- Nitrogen metabolism: 7, 4
- Alanine and Aspartate Metabolism: 6, 7
- Reactions with no subsystem: 6, 5
- Glycine and Serine Metabolism: 6, 7
- Glutamate metabolism: 5, 5
- Vitamins and Cofactor Biosynthesis: 5, 3
- Anaplerotic Reactions: 5, 4
- Pyruvate metabolism: 4, 5
- Sulfur metabolism: 4, 7
- Fatty Acid Metabolism: 4, 0
- Methylglyoxal Metabolism: 4, 3
- NAD Metabolism: 4, 3
- Nucleotide Metabolism: 3, 2
- Nucleotides: 3, 3
- Membrane bioenergetics: 3, 1
- Polyprenyl Metabolism: 3, 2
- Glyoxylate and dicarboxylate metabolism: 3, 3
- Glycine, serine, alanine, and threonine metabolism: 3, 2
- Nucleotides and nucleic acids: 2, 1
- Purine synthesis: 2, 1
- Glycerolipid metabolism: 2, 3
- Carbohydrates and related molecules: 2, 0
- Aromatic Compound degradation: 2, 0
- Purine metabolism: 2, 1
- Folate biosynthesis: 2, 2
- Riboflavin metabolism: 2, 3
- Fatty acid activation: 2, 1
- Energy Metabolism: 2, 1
- Galactose metabolism: 2, 0
- Glutathione metabolism: 2, 1
- Biomass and maintenance functions: 2, 3
- TCA cycle: 2, 1
- Gluconeogenesis: 2, 2
- Respiration: 2, 2
- Urea cycle and metabolism of amino groups: 1, 1
- Aminosugars metabolism: 1, 0
- Propanoate metabolism: 1, 1
- Coenzymes and prosthetic groups: 1, 1
- Purine metabolism (De novo): 1, 2
- Redox Metabolism: 1, 1
- Other Amino Acid Metabolism: 1, 1
- Pyrimidine metabolism: 1, 1
- Fatty Acid Degradation: 1, 1
- Fructose and mannose metabolism: 1, 1
- Methane metabolism: 1, 6
- Photosynthesis: 1, 0
- Putative Transporters: 1, 0
- Glyoxylate Metabolism: 1, 0
- Calvin cycle/Pentose phosphate pathway: 1, 1
- Butanoate metabolism: 1, 2
- Amino acids and related molecules: 1, 1
- Citrate cycle (TCA cycle): 1, 0
- Starch and sucrose metabolism: 1, 1
- 1 2 Propanediol Catabolism: 1, 0
- Channel-type facilitator: 1, 1
- Other: 1, 0
- Amino Acid Metabolism: 1, 1
- Pyridoxine Metabolism: 1, 0
- Glycine, serine and threonine metabolism: 1, 1
- Glycogen and sucrose metabolism: 1, 1
- Cofactor and Prosthetic Group Metabolism: 1, 3
- Tryptophan metabolism: 1, 4

Biomass reaction Biomass reaction: 0.000215957 10-Formyltetrahydrofolate + 0.497466 L-Alanine + 0.000215957 S-Adenosyl-L-methionine + 0.286451 L-Arginine + 0.233442 L-Asparagine + 0.233442 L-Aspartate + 52.4155 ATP + 0.00504062 Calcium + 0.00504062 Chloride + 0.000557809 Coenzyme A + 9.68419e-05 Co2+ + 0.129292 CTP + 0.000686609 Cu2+ + 0.0886878 L-Cysteine + 0.0253397 DATP + 0.0261638 DCTP + 0.0261638 DGTP + 0.0253397 DTTP + 0.000215957 Flavin adenine dinucleotide oxidized + 0.00650293 Fe2+ + 0.00756142 Fe3+ + 0.254849 L-Glutamine + 0.254849 L-Glutamate + 0.59329 Glycine + 0.208303 GTP + 47.0666 H2O + 0.0917461 L-Histidine + 0.281354 L-Isoleucine + 0.189029 Potassium + 0.436303 L-Leucine + 0.332324 L-Lysine + 0.148832 L-Methionine + 0.00840103 Magnesium + 0.000215957 5,10-Methylenetetrahydrofolate + 0.000669178 Mn2+ + 9.68419e-05 Menaquinol 8 + 0.00177318 Nicotinamide adenine dinucleotide + 0.000432883 Nicotinamide adenine dinucleotide phosphate + 0.179414 L-Phenylalanine + 0.214074 L-Proline + 0.000215957 Pyridoxal 5'-phosphate + 0.000215957 Riboflavin + 0.208977 L-Serine + 0.004201 Sulfate + 0.000215957 5,6,7,8-Tetrahydrofolate + 0.000215957 Thiamine diphosphate + 0.245675 L-Threonine + 0.0550478 L-Tryptophan + 0.133541 L-Tyrosine + 0.0968419 Undecaprenyl-diphospho-N-acetylmuramoyl-(N-acetylglucosamine)-L-ala-D-glu-meso-2,6-diaminopimeloyl-D-ala-D-ala + 0.139553 UTP + 0.409798 L-Valine + 0.000330231 Zinc => 52.2462 ADP + 52.2462 H+ + 52.242 Phosphate + 0.749462 Diphosphate